A KEGG organism pathway
Organism: Lactococcus petauri (Prokaryotes > Bacteria > Bacilli > Lactococcus)
Genes are placed on KEGG's reference pathway by orthology. The organism may not use every step.
Only part of this genome's gene assignments is listed here.

Genes
cydA (lgb_01433): Cytochrome bd ubiquinol oxidase subunit 1 [K00425; EC 7.1.1.7]
cydB (lgb_01432): Cytochrome bd-I ubiquinol oxidase subunit 2 [K00426; EC 7.1.1.7]
atpB (lgb_00415): F-type H+-transporting ATPase subunit a [K02108]
atpF (lgb_00416): F-type H+-transporting ATPase subunit b [K02109]
atpE (lgb_00414): F-type H+-transporting ATPase subunit c [K02110]
atpA (lgb_00418): ATP synthase subunit alpha [K02111; EC 7.1.2.2, 7.2.2.1]
atpD (lgb_00420): ATP synthase subunit beta [K02112; EC 7.1.2.2, 7.2.2.1]
atpH (lgb_00417): F-type H+-transporting ATPase subunit delta [K02113]
atpC (lgb_00421): F-type H+-transporting ATPase subunit epsilon [K02114]
atpG (lgb_00419): F-type H+-transporting ATPase subunit gamma [K02115]
lgb_01308: hypothetical protein [K03885; EC 1.6.5.9]
ppaC (lgb_00386): putative manganese-dependent inorganic pyrophosphatase [K15986; EC 3.6.1.1]

Name of this pathway: Oxidative phosphorylation - Lactococcus petauri
KEGG pathway lpet00190
Class: Metabolism > Energy metabolism

Modules complete in this genome
F-type ATPase, prokaryotes and chloroplasts (M00157)
